# RNA processing > RNA modification > N6-threonylcarbamoylation > KEOPS/EKC threonylcarbamoyl-AMP synthase complex

Organism: Calamus simplicifolius
Source: MapMan bin assignment (PLAZA 5.0)

RNA processing > RNA modification > N6-threonylcarbamoylation > KEOPS/EKC threonylcarbamoyl-AMP synthase complex > component KAE1 (1):
CALSI_Maker00036366

RNA processing > RNA modification > N6-threonylcarbamoylation > KEOPS/EKC threonylcarbamoyl-AMP synthase complex > component BUD32 (2):
CALSI_Maker00023758, CALSI_Maker00009850

RNA processing > RNA modification > N6-threonylcarbamoylation > KEOPS/EKC threonylcarbamoyl-AMP synthase complex > component CGI121 (1):
CALSI_Maker00036687

RNA processing > RNA modification > N6-threonylcarbamoylation > KEOPS/EKC threonylcarbamoyl-AMP synthase complex > component PCC1 (3):
CALSI_Maker00020861, CALSI_Maker00023673, CALSI_Maker00033397

Identifier: 16.5.2.2
Parent bin: RNA processing > RNA modification > N6-threonylcarbamoylation
Child terms with annotated genes: RNA processing > RNA modification > N6-threonylcarbamoylation > KEOPS/EKC threonylcarbamoyl-AMP synthase complex > component KAE1 (1); RNA processing > RNA modification > N6-threonylcarbamoylation > KEOPS/EKC threonylcarbamoyl-AMP synthase complex > component BUD32 (2); RNA processing > RNA modification > N6-threonylcarbamoylation > KEOPS/EKC threonylcarbamoyl-AMP synthase complex > component CGI121 (1); RNA processing > RNA modification > N6-threonylcarbamoylation > KEOPS/EKC threonylcarbamoyl-AMP synthase complex > component PCC1 (3)
